Organism: Subtercola boreus. Proteins placed by automatic annotation (unreviewed entries).

Other members. Genes: B7R54_16760 (A0A3E0VLS7)

Pathway: phytoene biosynthesis (carotenoid biosynthesis) in Subtercola boreus.
